One subsystem of EMBL GEMs Flavobacterium branchiophilum FL 15, a genome-scale metabolic model of Flavobacterium branchiophilum FL 15: 4 reactions and 3 genes.
The model file names no subsystems; reactions are grouped by the subsystem or pathway that their identifiers have in BiGG, VMH, KEGG or MetaCyc, so a group may be only a fragment of its pathway.

1. Acyl Carrier Protein Synthase, EC 3.6.1.-
   CoA + H2O => 2 H+ + Pantetheine 4'-phosphate + Adenosine 3',5'-bisphosphate  (cytosol)
   Genes: WP_014084747.1

2. Oxygen Independent coproporphyrinogen-III oxidase
   2 S-Adenosyl-L-methionine + Coproporphyrinogen III + 2 NADPH + 2 Ferredoxin (oxidized form 4:2) => 2 CO2 + 2 5'-Deoxyadenosine + 2 H+ + 2 L-Methionine + 2 NADP+ + Protoporphyrinogen IX + 2 Ferredoxin (reduced form 4:2)  (cytosol)
   Genes: WP_014082904.1

3. 5,10-methylenetetrahydrofolate reductase (FADH2), EC 1.7.99.5
   FADH2 + H+ + 5,10-Methylenetetrahydrofolate => 5-Methyltetrahydrofolate + FAD  (cytosol)

4. Phosphopantothenate-cysteine ligase, EC 6.3.2.5
   D-4'-Phosphopantothenate + CTP + L-Cysteine => N-((R)-4-Phosphopantothenoyl)-L-cysteine + CDP + H+ + Phosphate  (cytosol)
   Genes: WP_014084373.1

Subsystem: Vitamins and Cofactor Biosynthesis